# Cytoskeleton in muscle cells - Drosophila melanogaster (fruit fly)
KEGG pathway dme04820
Organism: Drosophila melanogaster (fruit fly) (Eukaryotes > Animals > Insects > Diptera)
Derived from the reference map by orthology, which does not show that the pathway is active here.
Class: Cellular Processes > Cell motility

## Genes
- Act57B (Dmel_CG10067): actin 57B [K05692]
- LamC (Dmel_CG10119): lamin C, isoform A [K07611]
- Mlp84B (Dmel_CG1019): muscle LIM protein at 84B, isoform C [K09377]
- Sdc (Dmel_CG10497): syndecan, isoform A [K16336]
- cpa (Dmel_CG10540): capping protein alpha [K10364]
- Tsp (Dmel_CG11326): thrombospondin, isoform F [K04659]
- kst (Dmel_CG12008): karst, isoform E [K06115]
- Act42A (Dmel_CG12051): actin 42A [K05692]
- Ndg (Dmel_CG12908): nidogen, isoform A [K06826]
- DAAM (Dmel_CG14622): dishevelled associated activator of morphogenesis, isoform D [K04512]
- Scgdelta (Dmel_CG14808): sarcoglycan delta, isoform E [K12563]
- MnM (Dmel_CG14964): myomesin and myosin binding protein [K12567; EC 2.7.11.1]
- tmod (Dmel_CG1539): tropomodulin, isoform G [K10370]
- mys (Dmel_CG1560): myospheroid, isoform C [K05719]
- zip (Dmel_CG15792): zipper, isoform A [K10352]
- Ank (Dmel_CG1651): ankyrin, isoform E [K09255]
- vkg (Dmel_CG16858): viking, isoform B [K06237]
- cpb (Dmel_CG17158): capping protein beta, isoform B [K10365]
- Eno (Dmel_CG17654): enolase, isoform B [K01689; EC 4.2.1.11]
- Mhc (Dmel_CG17927): myosin heavy chain, isoform O [K17751]
- LBR (Dmel_CG17952): lamin B receptor, isoform C [K19532; EC 1.3.1.70]
- Dg (Dmel_CG18250): dystroglycan, isoform A [K06265]
- Act87E (Dmel_CG18290): actin 87E, isoform C [K05692]
- sls (Dmel_CG1915): sallimus, isoform A [K12567; EC 2.7.11.1]
- alpha-Spec (Dmel_CG1977): alpha spectrin, isoform A [K06114]
- Zasp52 (Dmel_CG30084): Z band alternatively spliced PDZ-motif protein 52, isoform F [K19867]
- CG31999 (Dmel_CG31999): uncharacterized protein, isoform C [K17307]
- Frl (Dmel_CG32138): Formin-like, isoform A [K23957]
- AMPdeam (Dmel_CG32626): AMP deaminase, isoform H [K01490; EC 3.5.4.6]
- Vinc (Dmel_CG3299): vinculin, isoform B [K05700]
- form3 (Dmel_CG33556): formin 3, isoform A [K23958]
- capu (Dmel_CG3399): cappuccino, isoform A [K02184]
- Act5C (Dmel_CG4027): actin 5C, isoform D [K05692]
- Col4a1 (Dmel_CG4145): collagen type IV alpha 1, isoform A [K06237]
- Mlp60A (Dmel_CG42309): muscle LIM protein at 60A, isoform F [K09377]
- wb (Dmel_CG42677): wing blister, isoform C [K05637]
- Ank2 (Dmel_CG42734): ankyrin 2, isoform N [K09255]
- CG45062 (Dmel_CG45062): uncharacterized protein, isoform A [K01539; EC 7.2.2.13]
- Dmel_CG45760: JYalpha [K01539; EC 7.2.2.13]
- Tm2 (Dmel_CG4843): tropomyosin 2, isoform F [K10374]
- 3R:15278220..>15308779 Tm1 (Dmel_CG4898): tropomyosin 1, isoform K [K10373]
- Act88F (Dmel_CG5178): actin 88F [K05692]
- Scgbeta (Dmel_CG5657): sarcoglycan beta [K12566]
- Atpalpha (Dmel_CG5670): Na pump alpha subunit, isoform A [K01539; EC 7.2.2.13]
- beta-Spec (Dmel_CG5870): beta spectrin, isoform A [K06115]
- rhea (Dmel_CG6831): rhea, isoform B [K06271]
- Lam (Dmel_CG6944): lamin, isoform B [K07611]
- up (Dmel_CG7107): upheld, isoform I [K12046]
- Syn1 (Dmel_CG7152): Syntrophin-like 1, isoform C [K24064]
- Act79B (Dmel_CG7478): actin 79B, isoform B [K05692]
- frac (Dmel_CG7526): faulty attraction, isoform C [K17307]
- Scgalpha (Dmel_CG7851): sarcoglycan alpha, isoform B [K27061]
- Tmem43 (Dmel_CG8111): transmembrane protein 43 [K27488]
- nrv3 (Dmel_CG8663): nervana 3, isoform E [K01540]
- nrv1 (Dmel_CG9258): nervana 1, isoform B [K01540]
- nrv2 (Dmel_CG9261): nervana 2, isoform F [K01540]

## Related pathways
- ECM-receptor interaction; Motor proteins

## References
- Clark KA et al. Striated muscle cytoarchitecture: an intricate web of form and function. Annu Rev Cell Dev Biol 18:637-706 (2002) doi:10.1146/annurev.cellbio.18.012502.105840
- Mukund K and Subramaniam S. Skeletal muscle: A review of molecular structure and function, in health and disease. Wiley Interdiscip Rev Syst Biol Med 12:e1462 (2020) doi:10.1002/wsbm.1462
- Stroud MJ et al. Linker of nucleoskeleton and cytoskeleton complex proteins in cardiac structure, function, and disease. Circ Res 114:538-48 (2014) doi:10.1161/CIRCRESAHA.114.301236
- Henderson CA et al. Overview of the Muscle Cytoskeleton. Compr Physiol 7:891-944 (2017) doi:10.1002/cphy.c160033
- Csapo R et al. Skeletal Muscle Extracellular Matrix - What Do We Know About Its Composition, Regulation, and Physiological Roles? A Narrative Review. Front Physiol 11:253 (2020) doi:10.3389/fphys.2020.00253
- Pinch M et al. The myogenic electric organ of Sternopygus macrurus: a non-contractile tissue with a skeletal muscle transcriptome. PeerJ 4:e1828 (2016) doi:10.7717/peerj.1828
- Sequeira V et al. The physiological role of cardiac cytoskeleton and its alterations in heart failure. Biochim Biophys Acta 1838:700-22 (2014) doi:10.1016/j.bbamem.2013.07.011
- Zhang B et al. Nuclear mechanosignaling in striated muscle diseases. Front Physiol 14:1126111 (2023) doi:10.3389/fphys.2023.1126111
- Al-Amoudi A et al. The three-dimensional molecular structure of the desmosomal plaque. Proc Natl Acad Sci U S A 108:6480-5 (2011) doi:10.1073/pnas.1019469108
- Sikora M et al. Desmosome architecture derived from molecular dynamics simulations and cryo-electron tomography. Proc Natl Acad Sci U S A 117:27132-27140 (2020) doi:10.1073/pnas.2004563117
- Xu XP et al. Three-Dimensional Structures of Full-Length, Membrane-Embedded Human alpha(IIb)beta(3) Integrin Complexes. Biophys J 110:798-809 (2016) doi:10.1016/j.bpj.2016.01.016
- Wang W et al. Structural insights into SUN-KASH complexes across the nuclear envelope. Cell Res 22:1440-52 (2012) doi:10.1038/cr.2012.126
- Sosa BA et al. Structural insights into LINC complexes. Curr Opin Struct Biol 23:285-91 (2013) doi:10.1016/j.sbi.2013.03.005
- Cruz VE et al. Structural Analysis of Different LINC Complexes Reveals Distinct Binding Modes. J Mol Biol 432:6028-6041 (2020) doi:10.1016/j.jmb.2020.09.019
- Schuler SC et al. Extracellular matrix: Brick and mortar in the skeletal muscle stem cell niche. Front Cell Dev Biol 10:1056523 (2022) doi:10.3389/fcell.2022.1056523
- Brull A et al. The Pathogenesis and Therapies of Striated Muscle Laminopathies. Front Physiol 9:1533 (2018) doi:10.3389/fphys.2018.01533
- Storey EC and Fuller HR. Genotype-Phenotype Correlations in Human Diseases Caused by Mutations of LINC Complex-Associated Genes: A Systematic Review and Meta-Summary. Cells 11:cells11244065 (2022) doi:10.3390/cells11244065
